Gut microbiome atlas model msp_1055: Amino sugar and nucleotide sugar metabolism
Organism: unclassified Roseburia (metagenomic species pangenome msp_1055)
9 reactions.
The model file names no subsystems; reactions are grouped by the subsystem or pathway that their identifiers have in BiGG, VMH, KEGG or MetaCyc, so a group may be only a fragment of its pathway.

reaction | equation | compartment | EC | gene rule | PMID
Hexosaminidase | H2O + Chitobiose => 2 N-Acetyl-D-glucosamine | cytosol | 3.2.1.52 | - | -
N-Acetylneuraminate pyruvate-lyase | Neu5Ac <=> Pyruvate + N-Acetyl-D-mannosamine | cytosol | 4.1.3.3 | - | -
N-Acetyl-D-glucosamine-6-phosphate amidohydrolase | H2O + N-Acetyl-D-glucosamine 6-phosphate => Acetate + D-Glucosamine phosphate | cytosol | 3.5.1.25 | - | -
D-Glucosamine 1-phosphate 1,6-phosphomutase | D-Glucosamine1-phosphate <=> D-Glucosamine phosphate | cytosol | 5.4.2.10, 5.4.2.2 | - | -
Acetyl-CoA:D-glucosamine-1-phosphate N-acetyltransferase | Acetyl-CoA + D-Glucosamine1-phosphate => CoA + H+ + N-Acetyl-D-glucosamine1-phosphate | cytosol | 2.3.1.157, 2.3.1.4 | - | -
UTP:N-acetyl-alpha-D-glucosamine-1-phosphate uridylyltransferase | UTP + N-Acetyl-D-glucosamine1-phosphate <=> PPi + UDP-N-acetylglucosamine | cytosol | 2.7.7.23 | - | -
Phosphoenolpyruvate:UDP-N-acetyl-D-glucosamine | UDP-N-acetylglucosamine + Phosphoenolpyruvate <=> Phosphate + H+ + UDP-N-acetylglucosamine enolpyruvate | cytosol | 2.5.1.7 | - | -
UDP-N-acetylmuramate:NADP+ oxidoreductase | NADH + H+ + UDP-N-acetylglucosamine enolpyruvate => NAD + UDP-MurNAc | cytosol | 1.1.1.158 | - | -
UDP-N-acetylmuramate:NADP+ oxidoreductase | NADPH + H+ + UDP-N-acetylglucosamine enolpyruvate => NADP + UDP-MurNAc | cytosol | 1.1.1.158 | - | -